Organism: Urbifossiella limnaea ETA A1, genome GCF_007747215.1 (Planctomycetota); 1 of 37 orthologous groups of one pathway present.

- YopM, Type III secretion system effector YopM, contains leucine-rich repeats (COG4886): ETAA1_RS05940 (WP_145235202.1, 226 aa), ETAA1_RS08855 (WP_145236498.1, 630 aa), ETAA1_RS11050 (WP_145237643.1, 383 aa), ETAA1_RS16070 (WP_145240162.1, 1247 aa), ETAA1_RS18760 (WP_145241132.1, 913 aa), ETAA1_RS19205 (WP_238389256.1, 264 aa), ETAA1_RS27490 (WP_202920450.1, 1202 aa)
Not found in this genome: FlgN (COG3418), MltE (COG0741), LcrH (COG6021), LcrQ (COG6030), SctA (COG6009), SctB (COG6010), SctD (COG6011), SctE (COG5613), SctF (COG6012), SctG (COG3126), SctI (COG6013), SctJ (COG4669), SctK (COG6014), SctL (COG1317), SctN (COG1157), SctO (COG6015), SctP (COG6016), SctQ (COG1886), SctR (COG4790), SctS (COG4794), SctT (COG4791), SctU (COG4792), SctV (COG4789), SctW (COG6017), SycN (COG6023), TyeA (COG6024), YlqH (COG2257), YopE (COG6025), YopH (COG5599), YopP (COG6026), YopR (COG6028), YopT (COG6029), YscB (COG6020), YscE (COG6019), YscG (COG6018), YscX (COG6022)

Pathway or system: Type III secretion system.
